Organism: Brassica oleracea
Source: MapMan bin assignment (PLAZA 5.0)

Subgroup 1 (14):
BolC2t07189H, BolC3t12725H, BolC3t13380H, BolC3t13718H, BolC3t14688H, BolC4t25825H, BolC4t27936H, BolC4t27939H, BolC5t30976H, BolC7t45330H, BolC8t50753H, BolC9t58263H, BolC9t58923H, BolC9t60052H

Subgroup 2 (10):
BolC2t06782H, BolC7t46798H, BolC5t32650H, BolC1t00007H, BolC4t27739H, BolC5t35045H, BolC1t05852H, BolC9t58851H, BolC5t28922H, BolC4t23187H

MapMan bin: Cell wall organisation > hemicellulose > heteromannan > biosynthesis > mannan synthase activities
Identifier: 21.2.3.1.1
Parent bin: Cell wall organisation > hemicellulose > heteromannan > biosynthesis
Child terms with annotated genes: Cell wall organisation > hemicellulose > heteromannan > biosynthesis > mannan synthase activities > mannan synthase (CSLA) (14); Cell wall organisation > hemicellulose > heteromannan > biosynthesis > mannan synthase activities > mannan synthase (CSLD) (10)
